pentose phosphate pathway (oxidative branch) I in Cladosiphon okamuranus
Subsystem of cokagem C.okamuranus carotenoid curated, a genome-scale metabolic model of Cladosiphon okamuranus. It holds 3 reactions and 13 genes.

1. glucose-6-phosphate dehydrogenase (NADP+)
   D-glucopyranose 6-phosphate + NADP+ → 6-phospho D-glucono-1,5-lactone + NADPH + H+  (cytosol)
   Genes: g11716.t1

2. 6-phosphogluconolactonase
   6-phospho D-glucono-1,5-lactone + H2O → H+ + D-gluconate 6-phosphate  (cytosol)
   Genes: (g10908.t1) or (g10908.t2) or (g10195.t1)

3. phosphogluconate dehydrogenase (decarboxylating)
   NADP+ + D-gluconate 6-phosphate → CO2 + NADPH + D-ribulose 5-phosphate  (cytosol)
   Genes: (g3527.t1) or (g3371.t1) or (g12553.t1) or (g11717.t1) or (g16040.t1) or (g5097.t1) or (g9910.t1) or (g6485.t1) or (g17305.t1)